Rsa1.0_05160.1_g00002.1 targets
Raphanus sativus, PlantRegMap

Method: promoter motif matches that lie in conserved elements or pass the FunTFBS conservation filter

Targets with a functional binding site (FunTFBS) (576):
Rsa1.0_02246.1_g00005.1, Rsa1.0_00270.1_g00003.1, Rsa1.0_04811.1_g00001.1, Rsa1.0_00078.1_g00006.1, Rsa1.0_08048.1_g00005.1, Rsa1.0_00570.1_g00018.1, Rsa1.0_04449.1_g00001.1, Rsa1.0_00254.1_g00017.1, Rsa1.0_00980.1_g00010.1, Rsa1.0_00439.1_g00016.1, Rsa1.0_07021.1_g00003.1, Rsa1.0_00434.1_g00012.1, Rsa1.0_00920.1_g00027.1, Rsa1.0_01712.1_g00006.1, Rsa1.0_02586.1_g00004.1, Rsa1.0_00066.1_g00004.1, Rsa1.0_03448.1_g00006.1, Rsa1.0_00176.1_g00025.1, Rsa1.0_00289.1_g00003.1, Rsa1.0_00101.1_g00049.1, Rsa1.0_00097.1_g00031.1, Rsa1.0_00001.1_g00065.1, Rsa1.0_02844.1_g00001.1, Rsa1.0_01387.1_g00009.1, Rsa1.0_03474.1_g00001.1,
Rsa1.0_00993.1_g00003.1, Rsa1.0_00110.1_g00012.1, Rsa1.0_02867.1_g00005.1, Rsa1.0_02358.1_g00003.1, Rsa1.0_03540.1_g00001.1, Rsa1.0_01674.1_g00016.1, Rsa1.0_00545.1_g00014.1, Rsa1.0_00069.1_g00054.1, Rsa1.0_00330.1_g00002.1, Rsa1.0_00380.1_g00021.1, Rsa1.0_02395.1_g00002.1, Rsa1.0_02719.1_g00003.1, Rsa1.0_00064.1_g00040.1, Rsa1.0_04051.1_g00003.1, Rsa1.0_00640.1_g00010.1, Rsa1.0_03959.1_g00004.1, Rsa1.0_03861.1_g00003.1, Rsa1.0_00786.1_g00010.1, Rsa1.0_01803.1_g00012.1, Rsa1.0_04098.1_g00002.1, Rsa1.0_02275.1_g00001.1, Rsa1.0_01340.1_g00008.1, Rsa1.0_02350.1_g00002.1, Rsa1.0_00398.1_g00012.1, Rsa1.0_00038.1_g00038.1,
Rsa1.0_01997.1_g00015.1, Rsa1.0_02606.1_g00002.1, Rsa1.0_00301.1_g00037.1, Rsa1.0_00161.1_g00008.1, Rsa1.0_00789.1_g00010.1, Rsa1.0_00920.1_g00026.1, Rsa1.0_03337.1_g00004.1, Rsa1.0_00087.1_g00095.1, Rsa1.0_02471.1_g00003.1, Rsa1.0_00088.1_g00024.1, Rsa1.0_02470.1_g00005.1, Rsa1.0_01158.1_g00006.1, Rsa1.0_02508.1_g00001.1, Rsa1.0_00351.1_g00039.1, Rsa1.0_01529.1_g00004.1, Rsa1.0_02558.1_g00002.1, Rsa1.0_00183.1_g00011.1, Rsa1.0_00454.1_g00012.1, Rsa1.0_00942.1_g00007.1, Rsa1.0_00283.1_g00002.1, Rsa1.0_01011.1_g00005.1, Rsa1.0_00301.1_g00026.1, Rsa1.0_00602.1_g00008.1, Rsa1.0_00029.1_g00021.1, Rsa1.0_01712.1_g00007.1,
Rsa1.0_00360.1_g00018.1, Rsa1.0_00168.1_g00011.1, Rsa1.0_01482.1_g00004.1, Rsa1.0_05865.1_g00002.1, Rsa1.0_04318.1_g00002.1, Rsa1.0_02253.1_g00004.1, Rsa1.0_01964.1_g00006.1, Rsa1.0_02347.1_g00003.1, Rsa1.0_00688.1_g00001.1, Rsa1.0_01766.1_g00003.1, Rsa1.0_02798.1_g00003.1, Rsa1.0_05396.1_g00002.1, Rsa1.0_05586.1_g00001.1, Rsa1.0_00380.1_g00023.1, Rsa1.0_01182.1_g00010.1, Rsa1.0_00369.1_g00002.1, Rsa1.0_00575.1_g00012.1, Rsa1.0_00409.1_g00015.1, Rsa1.0_03019.1_g00002.1, Rsa1.0_00015.1_g00049.1, Rsa1.0_00064.1_g00011.1, Rsa1.0_00333.1_g00016.1, Rsa1.0_03413.1_g00002.1, Rsa1.0_01085.1_g00007.1, Rsa1.0_02026.1_g00006.1,
Rsa1.0_00741.1_g00016.1, Rsa1.0_04995.1_g00001.1, Rsa1.0_01668.1_g00004.1, Rsa1.0_00706.1_g00033.1, Rsa1.0_00061.1_g00025.1, Rsa1.0_02529.1_g00006.1, Rsa1.0_00837.1_g00011.1, Rsa1.0_00100.1_g00013.1, Rsa1.0_02723.1_g00003.1, Rsa1.0_00392.1_g00007.1, Rsa1.0_00285.1_g00018.1, Rsa1.0_03609.1_g00003.1, Rsa1.0_00636.1_g00009.1, Rsa1.0_00201.1_g00045.1, Rsa1.0_03264.1_g00008.1, Rsa1.0_03050.1_g00003.1, Rsa1.0_00123.1_g00056.1, Rsa1.0_00069.1_g00003.1, Rsa1.0_00123.1_g00055.1, Rsa1.0_00104.1_g00050.1, Rsa1.0_00354.1_g00019.1, Rsa1.0_00047.1_g00029.1, Rsa1.0_01294.1_g00011.1, Rsa1.0_00010.1_g00005.1, Rsa1.0_01247.1_g00007.1,
Rsa1.0_02589.1_g00002.1, Rsa1.0_02937.1_g00003.1, Rsa1.0_03366.1_g00003.1, Rsa1.0_01803.1_g00010.1, Rsa1.0_00216.1_g00015.1, Rsa1.0_00193.1_g00016.1, Rsa1.0_05015.1_g00005.1, Rsa1.0_00087.1_g00094.1, Rsa1.0_00250.1_g00023.1, Rsa1.0_00121.1_g00034.1, Rsa1.0_02131.1_g00003.1, Rsa1.0_00382.1_g00030.1, Rsa1.0_01634.1_g00012.1, Rsa1.0_00016.1_g00037.1, Rsa1.0_02569.1_g00004.1, Rsa1.0_00604.1_g00003.1, Rsa1.0_01556.1_g00002.1, Rsa1.0_03925.1_g00003.1, Rsa1.0_02707.1_g00007.1, Rsa1.0_00110.1_g00014.1, Rsa1.0_00483.1_g00010.1, Rsa1.0_00299.1_g00008.1, Rsa1.0_00015.1_g00082.1, Rsa1.0_00111.1_g00067.1, Rsa1.0_03055.1_g00002.1,
Rsa1.0_02139.1_g00003.1, Rsa1.0_03649.1_g00001.1, Rsa1.0_00252.1_g00013.1, Rsa1.0_00838.1_g00002.1, Rsa1.0_00305.1_g00025.1, Rsa1.0_00114.1_g00016.1, Rsa1.0_00017.1_g00154.1, Rsa1.0_00977.1_g00010.1, Rsa1.0_00244.1_g00015.1, Rsa1.0_01591.1_g00012.1, Rsa1.0_03661.1_g00003.1, Rsa1.0_01954.1_g00005.1, Rsa1.0_01352.1_g00012.1, Rsa1.0_00170.1_g00023.1, Rsa1.0_04161.1_g00003.1, Rsa1.0_02264.1_g00002.1, Rsa1.0_07025.1_g00001.1, Rsa1.0_01803.1_g00014.1, Rsa1.0_06113.1_g00003.1, Rsa1.0_00825.1_g00004.1, Rsa1.0_02517.1_g00001.1, Rsa1.0_01002.1_g00001.1, Rsa1.0_02961.1_g00001.1, Rsa1.0_02226.1_g00005.1, Rsa1.0_01217.1_g00004.1,
Rsa1.0_01180.1_g00004.1, Rsa1.0_00920.1_g00002.1, Rsa1.0_01941.1_g00003.1, Rsa1.0_00342.1_g00013.1, Rsa1.0_00011.1_g00047.1, Rsa1.0_00416.1_g00012.1, Rsa1.0_00178.1_g00012.1, Rsa1.0_00118.1_g00020.1, Rsa1.0_04863.1_g00003.1, Rsa1.0_03566.1_g00003.1, Rsa1.0_01466.1_g00008.1, Rsa1.0_01348.1_g00002.1, Rsa1.0_00271.1_g00013.1, Rsa1.0_01545.1_g00008.1, Rsa1.0_01668.1_g00008.1, Rsa1.0_00289.1_g00002.1, Rsa1.0_01322.1_g00003.1, Rsa1.0_00018.1_g00050.1, Rsa1.0_04398.1_g00001.1, Rsa1.0_03992.1_g00004.1, Rsa1.0_00010.1_g00010.1, Rsa1.0_00215.1_g00008.1, Rsa1.0_00972.1_g00010.1, Rsa1.0_01078.1_g00011.1, Rsa1.0_00697.1_g00007.1,
Rsa1.0_01976.1_g00003.1, Rsa1.0_06262.1_g00001.1, Rsa1.0_05015.1_g00001.1, Rsa1.0_00012.1_g00025.1, Rsa1.0_02633.1_g00001.1, Rsa1.0_01591.1_g00011.1, Rsa1.0_01625.1_g00006.1, Rsa1.0_00044.1_g00050.1, Rsa1.0_02253.1_g00003.1, Rsa1.0_01085.1_g00009.1, Rsa1.0_00093.1_g00033.1, Rsa1.0_06343.1_g00002.1, Rsa1.0_00336.1_g00022.1, Rsa1.0_00035.1_g00009.1, Rsa1.0_00539.1_g00010.1, Rsa1.0_00408.1_g00014.1, Rsa1.0_03433.1_g00003.1, Rsa1.0_04999.1_g00001.1, Rsa1.0_06376.1_g00002.1, Rsa1.0_01926.1_g00004.1, Rsa1.0_00883.1_g00010.1, Rsa1.0_00017.1_g00007.1, Rsa1.0_00006.1_g00053.1, Rsa1.0_00826.1_g00010.1, Rsa1.0_00055.1_g00043.1,
Rsa1.0_00518.1_g00015.1, Rsa1.0_02365.1_g00007.1, Rsa1.0_00269.1_g00020.1, Rsa1.0_00171.1_g00017.1, Rsa1.0_00131.1_g00072.1, Rsa1.0_01529.1_g00005.1, Rsa1.0_02797.1_g00002.1, Rsa1.0_00397.1_g00014.1, Rsa1.0_00389.1_g00017.1, Rsa1.0_00043.1_g00022.1, Rsa1.0_04954.1_g00001.1, Rsa1.0_01335.1_g00002.1, Rsa1.0_04482.1_g00003.1, Rsa1.0_00122.1_g00016.1, Rsa1.0_00826.1_g00002.1, Rsa1.0_00706.1_g00011.1, Rsa1.0_00191.1_g00029.1, Rsa1.0_00015.1_g00034.1, Rsa1.0_01112.1_g00010.1, Rsa1.0_01590.1_g00002.1, Rsa1.0_02884.1_g00006.1, Rsa1.0_00570.1_g00017.1, Rsa1.0_00039.1_g00046.1, Rsa1.0_02494.1_g00006.1, Rsa1.0_00579.1_g00007.1,
Rsa1.0_00483.1_g00009.1, Rsa1.0_00322.1_g00005.1, Rsa1.0_00171.1_g00021.1, Rsa1.0_00155.1_g00010.1, Rsa1.0_00296.1_g00010.1, Rsa1.0_02478.1_g00001.1, Rsa1.0_02225.1_g00004.1, Rsa1.0_01027.1_g00009.1, Rsa1.0_02184.1_g00003.1, Rsa1.0_00009.1_g00044.1, Rsa1.0_01084.1_g00003.1, Rsa1.0_00658.1_g00004.1, Rsa1.0_00915.1_g00012.1, Rsa1.0_00304.1_g00003.1, Rsa1.0_01899.1_g00006.1, Rsa1.0_00205.1_g00013.1, Rsa1.0_02085.1_g00002.1, Rsa1.0_00384.1_g00004.1, Rsa1.0_00670.1_g00003.1, Rsa1.0_00804.1_g00006.1, Rsa1.0_00274.1_g00027.1, Rsa1.0_00307.1_g00011.1, Rsa1.0_00148.1_g00003.1, Rsa1.0_03997.1_g00002.1, Rsa1.0_06203.1_g00001.1,
Rsa1.0_02852.1_g00001.1, Rsa1.0_00075.1_g00001.1, Rsa1.0_02239.1_g00007.1, Rsa1.0_01926.1_g00003.1, Rsa1.0_00907.1_g00005.1, Rsa1.0_03368.1_g00004.1, Rsa1.0_04426.1_g00004.1, Rsa1.0_03029.1_g00002.1, Rsa1.0_01722.1_g00005.1, Rsa1.0_01175.1_g00006.1, Rsa1.0_00006.1_g00054.1, Rsa1.0_00059.1_g00024.1, Rsa1.0_02750.1_g00004.1, Rsa1.0_02628.1_g00004.1, Rsa1.0_00640.1_g00011.1, Rsa1.0_01603.1_g00002.1, Rsa1.0_00297.1_g00007.1, Rsa1.0_00196.1_g00003.1, Rsa1.0_01878.1_g00005.1, Rsa1.0_06873.1_g00001.1, Rsa1.0_04260.1_g00002.1, Rsa1.0_01743.1_g00010.1, Rsa1.0_02584.1_g00002.1, Rsa1.0_00583.1_g00016.1, Rsa1.0_00062.1_g00025.1,
Rsa1.0_00284.1_g00028.1, Rsa1.0_02723.1_g00004.1, Rsa1.0_00322.1_g00001.1, Rsa1.0_00028.1_g00020.1, Rsa1.0_03546.1_g00001.1, Rsa1.0_06062.1_g00001.1, Rsa1.0_00179.1_g00054.1, Rsa1.0_01078.1_g00010.1, Rsa1.0_01537.1_g00007.1, Rsa1.0_02358.1_g00004.1, Rsa1.0_00039.1_g00031.1, Rsa1.0_03341.1_g00002.1, Rsa1.0_00397.1_g00013.1, Rsa1.0_01352.1_g00006.1, Rsa1.0_01504.1_g00013.1, Rsa1.0_00027.1_g00030.1, Rsa1.0_00890.1_g00011.1, Rsa1.0_01251.1_g00009.1, Rsa1.0_00212.1_g00005.1, Rsa1.0_06551.1_g00001.1, Rsa1.0_00940.1_g00010.1, Rsa1.0_02184.1_g00002.1, Rsa1.0_01009.1_g00009.1, Rsa1.0_00083.1_g00026.1, Rsa1.0_02173.1_g00002.1,
Rsa1.0_00797.1_g00002.1, Rsa1.0_00087.1_g00063.1, Rsa1.0_00243.1_g00005.1, Rsa1.0_00066.1_g00017.1, Rsa1.0_00039.1_g00018.1, Rsa1.0_00014.1_g00033.1, Rsa1.0_03448.1_g00005.1, Rsa1.0_00416.1_g00011.1, Rsa1.0_00878.1_g00020.1, Rsa1.0_00048.1_g00021.1, Rsa1.0_02552.1_g00004.1, Rsa1.0_02722.1_g00004.1, Rsa1.0_00001.1_g00035.1, Rsa1.0_00636.1_g00010.1, Rsa1.0_00409.1_g00014.1, Rsa1.0_00825.1_g00005.1, Rsa1.0_00100.1_g00006.1, Rsa1.0_01091.1_g00006.1, Rsa1.0_00890.1_g00010.1, Rsa1.0_02375.1_g00005.1, Rsa1.0_00041.1_g00008.1, Rsa1.0_01412.1_g00005.1, Rsa1.0_00009.1_g00015.1, Rsa1.0_00048.1_g00024.1, Rsa1.0_00816.1_g00016.1,
Rsa1.0_02322.1_g00003.1, Rsa1.0_00112.1_g00020.1, Rsa1.0_02064.1_g00013.1, Rsa1.0_00990.1_g00004.1, Rsa1.0_00215.1_g00009.1, Rsa1.0_02506.1_g00002.1, Rsa1.0_00341.1_g00030.1, Rsa1.0_00751.1_g00006.1, Rsa1.0_00473.1_g00011.1, Rsa1.0_00938.1_g00011.1, Rsa1.0_00461.1_g00003.1, Rsa1.0_00080.1_g00026.1, Rsa1.0_04317.1_g00002.1, Rsa1.0_05346.1_g00002.1, Rsa1.0_00052.1_g00017.1, Rsa1.0_01387.1_g00010.1, Rsa1.0_01724.1_g00006.1, Rsa1.0_00757.1_g00011.1, Rsa1.0_00073.1_g00008.1, Rsa1.0_01085.1_g00006.1, Rsa1.0_05943.1_g00002.1, Rsa1.0_00564.1_g00009.1, Rsa1.0_00026.1_g00012.1, Rsa1.0_00077.1_g00012.1, Rsa1.0_00123.1_g00003.1,
Rsa1.0_00676.1_g00003.1, Rsa1.0_07996.1_g00004.1, Rsa1.0_00125.1_g00015.1, Rsa1.0_00236.1_g00019.1, Rsa1.0_00010.1_g00004.1, Rsa1.0_01067.1_g00001.1, Rsa1.0_00977.1_g00013.1, Rsa1.0_00684.1_g00006.1, Rsa1.0_05699.1_g00001.1, Rsa1.0_02359.1_g00006.1, Rsa1.0_00015.1_g00022.1, Rsa1.0_00476.1_g00010.1, Rsa1.0_03796.1_g00003.1, Rsa1.0_01523.1_g00006.1, Rsa1.0_00306.1_g00008.1, Rsa1.0_02413.1_g00004.1, Rsa1.0_01080.1_g00007.1, Rsa1.0_02873.1_g00002.1, Rsa1.0_00374.1_g00016.1, Rsa1.0_03490.1_g00003.1, Rsa1.0_00201.1_g00021.1, Rsa1.0_04161.1_g00002.1, Rsa1.0_05507.1_g00001.1, Rsa1.0_00403.1_g00008.1, Rsa1.0_00173.1_g00040.1,
Rsa1.0_01454.1_g00008.1, Rsa1.0_02305.1_g00006.1, Rsa1.0_00002.1_g00053.1, Rsa1.0_02466.1_g00007.1, Rsa1.0_00315.1_g00004.1, Rsa1.0_00332.1_g00003.1, Rsa1.0_00092.1_g00080.1, Rsa1.0_01222.1_g00010.1, Rsa1.0_01978.1_g00010.1, Rsa1.0_04789.1_g00004.1, Rsa1.0_02298.1_g00005.1, Rsa1.0_00157.1_g00046.1, Rsa1.0_01540.1_g00012.1, Rsa1.0_00016.1_g00003.1, Rsa1.0_05951.1_g00002.1, Rsa1.0_00453.1_g00017.1, Rsa1.0_00280.1_g00009.1, Rsa1.0_00383.1_g00011.1, Rsa1.0_00812.1_g00007.1, Rsa1.0_00190.1_g00052.1, Rsa1.0_00785.1_g00006.1, Rsa1.0_01637.1_g00005.1, Rsa1.0_00577.1_g00020.1, Rsa1.0_01241.1_g00001.1, Rsa1.0_00027.1_g00024.1,
Rsa1.0_02379.1_g00005.1, Rsa1.0_01884.1_g00008.1, Rsa1.0_01732.1_g00006.1, Rsa1.0_00928.1_g00008.1, Rsa1.0_01778.1_g00004.1, Rsa1.0_00116.1_g00026.1, Rsa1.0_04975.1_g00001.1, Rsa1.0_00098.1_g00021.1, Rsa1.0_00131.1_g00071.1, Rsa1.0_00196.1_g00002.1, Rsa1.0_01957.1_g00008.1, Rsa1.0_01081.1_g00027.1, Rsa1.0_00092.1_g00070.1, Rsa1.0_02373.1_g00005.1, Rsa1.0_00307.1_g00005.1, Rsa1.0_00033.1_g00057.1, Rsa1.0_04651.1_g00002.1, Rsa1.0_00252.1_g00009.1, Rsa1.0_01603.1_g00001.1, Rsa1.0_00380.1_g00022.1, Rsa1.0_00009.1_g00016.1, Rsa1.0_03448.1_g00004.1, Rsa1.0_01022.1_g00006.1, Rsa1.0_02431.1_g00001.1, Rsa1.0_01376.1_g00009.1,
Rsa1.0_00152.1_g00034.1, Rsa1.0_03184.1_g00004.1, Rsa1.0_00389.1_g00018.1, Rsa1.0_00185.1_g00005.1, Rsa1.0_00111.1_g00011.1, Rsa1.0_00251.1_g00042.1, Rsa1.0_00046.1_g00014.1, Rsa1.0_00145.1_g00031.1, Rsa1.0_00046.1_g00030.1, Rsa1.0_00542.1_g00017.1, Rsa1.0_03141.1_g00004.1, Rsa1.0_00054.1_g00012.1, Rsa1.0_00039.1_g00055.1, Rsa1.0_02401.1_g00006.1, Rsa1.0_00816.1_g00007.1, Rsa1.0_02811.1_g00006.1, Rsa1.0_02928.1_g00002.1, Rsa1.0_03713.1_g00003.1, Rsa1.0_00335.1_g00011.1, Rsa1.0_03190.1_g00004.1, Rsa1.0_04116.1_g00001.1, Rsa1.0_00383.1_g00015.1, Rsa1.0_00244.1_g00012.1, Rsa1.0_00132.1_g00008.1, Rsa1.0_00195.1_g00029.1,
Rsa1.0_00453.1_g00013.1, Rsa1.0_00233.1_g00016.1, Rsa1.0_06807.1_g00003.1, Rsa1.0_00828.1_g00003.1, Rsa1.0_02400.1_g00003.1, Rsa1.0_01081.1_g00033.1, Rsa1.0_01777.1_g00002.1, Rsa1.0_04794.1_g00004.1, Rsa1.0_02224.1_g00001.1, Rsa1.0_00087.1_g00062.1, Rsa1.0_00020.1_g00048.1, Rsa1.0_03649.1_g00002.1, Rsa1.0_01905.1_g00003.1, Rsa1.0_03225.1_g00004.1, Rsa1.0_04126.1_g00003.1, Rsa1.0_02929.1_g00007.1, Rsa1.0_00048.1_g00039.1, Rsa1.0_00583.1_g00003.1, Rsa1.0_04697.1_g00003.1, Rsa1.0_00671.1_g00014.1, Rsa1.0_00181.1_g00022.1, Rsa1.0_01983.1_g00007.1, Rsa1.0_00358.1_g00007.1, Rsa1.0_01352.1_g00005.1, Rsa1.0_00539.1_g00004.1,
Rsa1.0_00123.1_g00031.1, Rsa1.0_00502.1_g00010.1, Rsa1.0_00945.1_g00008.1, Rsa1.0_02929.1_g00008.1, Rsa1.0_04855.1_g00001.1, Rsa1.0_00272.1_g00011.1, Rsa1.0_00897.1_g00005.1, Rsa1.0_00171.1_g00010.1, Rsa1.0_00426.1_g00015.1, Rsa1.0_00066.1_g00018.1, Rsa1.0_00082.1_g00006.1, Rsa1.0_00079.1_g00046.1, Rsa1.0_00681.1_g00007.1, Rsa1.0_00700.1_g00001.1, Rsa1.0_01904.1_g00007.1, Rsa1.0_00008.1_g00031.1, Rsa1.0_02928.1_g00003.1, Rsa1.0_01585.1_g00005.1, Rsa1.0_02281.1_g00012.1, Rsa1.0_00198.1_g00033.1, Rsa1.0_00959.1_g00012.1, Rsa1.0_00518.1_g00005.1, Rsa1.0_00161.1_g00009.1, Rsa1.0_00675.1_g00004.1, Rsa1.0_01091.1_g00005.1,
Rsa1.0_01507.1_g00005.1, Rsa1.0_00280.1_g00010.1, Rsa1.0_07996.1_g00003.1, Rsa1.0_02820.1_g00007.1, Rsa1.0_00336.1_g00043.1, Rsa1.0_01569.1_g00006.1, Rsa1.0_03624.1_g00004.1, Rsa1.0_05127.1_g00004.1, Rsa1.0_03161.1_g00005.1, Rsa1.0_00529.1_g00001.1, Rsa1.0_00201.1_g00002.1, Rsa1.0_01185.1_g00009.1, Rsa1.0_00040.1_g00037.1, Rsa1.0_00552.1_g00008.1, Rsa1.0_03655.1_g00002.1, Rsa1.0_00248.1_g00012.1, Rsa1.0_02996.1_g00004.1, Rsa1.0_04223.1_g00004.1, Rsa1.0_01610.1_g00002.1, Rsa1.0_00545.1_g00004.1, Rsa1.0_00178.1_g00011.1, Rsa1.0_00954.1_g00006.1, Rsa1.0_00302.1_g00018.1, Rsa1.0_01130.1_g00003.1, Rsa1.0_05122.1_g00005.1,
Rsa1.0_00491.1_g00002.1, Rsa1.0_03433.1_g00004.1, Rsa1.0_00320.1_g00018.1, Rsa1.0_00101.1_g00048.1, Rsa1.0_02195.1_g00004.1, Rsa1.0_05013.1_g00002.1, Rsa1.0_00907.1_g00004.1, Rsa1.0_00054.1_g00013.1, Rsa1.0_00027.1_g00029.1, Rsa1.0_02766.1_g00006.1, Rsa1.0_02146.1_g00002.1, Rsa1.0_04142.1_g00001.1, Rsa1.0_00562.1_g00004.1, Rsa1.0_00387.1_g00014.1, Rsa1.0_00411.1_g00015.1, Rsa1.0_01509.1_g00006.1, Rsa1.0_00084.1_g00013.1, Rsa1.0_01585.1_g00004.1, Rsa1.0_02030.1_g00004.1, Rsa1.0_02879.1_g00002.1, Rsa1.0_00082.1_g00019.1, Rsa1.0_00014.1_g00032.1, Rsa1.0_00890.1_g00016.1, Rsa1.0_03335.1_g00001.1, Rsa1.0_00019.1_g00053.1,
Rsa1.0_00111.1_g00038.1

Targets with a motif in a conserved element (582):
Rsa1.0_00158.1_g00002.1, Rsa1.0_00602.1_g00001.1, Rsa1.0_00625.1_g00005.1, Rsa1.0_00720.1_g00006.1, Rsa1.0_01936.1_g00007.1, Rsa1.0_00419.1_g00009.1, Rsa1.0_02642.1_g00004.1, Rsa1.0_01865.1_g00004.1, Rsa1.0_03506.1_g00001.1, Rsa1.0_00087.1_g00025.1, Rsa1.0_00190.1_g00033.1, Rsa1.0_01730.1_g00008.1, Rsa1.0_02079.1_g00009.1, Rsa1.0_00552.1_g00023.1, Rsa1.0_00383.1_g00026.1, Rsa1.0_00273.1_g00020.1, Rsa1.0_04063.1_g00002.1, Rsa1.0_04159.1_g00003.1, Rsa1.0_01448.1_g00006.1, Rsa1.0_01865.1_g00007.1, Rsa1.0_01735.1_g00002.1, Rsa1.0_00047.1_g00033.1, Rsa1.0_00353.1_g00001.1, Rsa1.0_00394.1_g00007.1, Rsa1.0_04022.1_g00001.1,
Rsa1.0_02079.1_g00010.1, Rsa1.0_00643.1_g00010.1, Rsa1.0_00503.1_g00003.1, Rsa1.0_03834.1_g00005.1, Rsa1.0_04282.1_g00003.1, Rsa1.0_02852.1_g00002.1, Rsa1.0_04026.1_g00002.1, Rsa1.0_00247.1_g00006.1, Rsa1.0_00480.1_g00008.1, Rsa1.0_00122.1_g00022.1, Rsa1.0_01049.1_g00009.1, Rsa1.0_00427.1_g00014.1, Rsa1.0_01231.1_g00006.1, Rsa1.0_02541.1_g00002.1, Rsa1.0_03541.1_g00004.1, Rsa1.0_01628.1_g00009.1, Rsa1.0_02429.1_g00005.1, Rsa1.0_02140.1_g00002.1, Rsa1.0_01570.1_g00005.1, Rsa1.0_00202.1_g00015.1, Rsa1.0_00773.1_g00004.1, Rsa1.0_00012.1_g00007.1, Rsa1.0_01157.1_g00009.1, Rsa1.0_00197.1_g00021.1, Rsa1.0_02228.1_g00010.1,
Rsa1.0_00040.1_g00020.1, Rsa1.0_01965.1_g00006.1, Rsa1.0_00168.1_g00019.1, Rsa1.0_00195.1_g00011.1, Rsa1.0_00493.1_g00008.1, Rsa1.0_00801.1_g00003.1, Rsa1.0_00101.1_g00053.1, Rsa1.0_00546.1_g00017.1, Rsa1.0_00211.1_g00034.1, Rsa1.0_03955.1_g00003.1, Rsa1.0_01936.1_g00006.1, Rsa1.0_01960.1_g00007.1, Rsa1.0_00040.1_g00062.1, Rsa1.0_01266.1_g00004.1, Rsa1.0_00436.1_g00001.1, Rsa1.0_00099.1_g00002.1, Rsa1.0_00770.1_g00003.1, Rsa1.0_02329.1_g00003.1, Rsa1.0_01079.1_g00003.1, Rsa1.0_01119.1_g00011.1, Rsa1.0_01553.1_g00012.1, Rsa1.0_01476.1_g00011.1, Rsa1.0_03955.1_g00004.1, Rsa1.0_01749.1_g00001.1, Rsa1.0_00917.1_g00006.1,
Rsa1.0_04956.1_g00001.1, Rsa1.0_00067.1_g00009.1, Rsa1.0_00178.1_g00003.1, Rsa1.0_01930.1_g00002.1, Rsa1.0_02373.1_g00004.1, Rsa1.0_03396.1_g00001.1, Rsa1.0_00014.1_g00009.1, Rsa1.0_02120.1_g00004.1, Rsa1.0_02991.1_g00008.1, Rsa1.0_01949.1_g00008.1, Rsa1.0_02400.1_g00008.1, Rsa1.0_02649.1_g00003.1, Rsa1.0_00464.1_g00017.1, Rsa1.0_01409.1_g00003.1, Rsa1.0_00556.1_g00003.1, Rsa1.0_00029.1_g00036.1, Rsa1.0_00860.1_g00005.1, Rsa1.0_00141.1_g00021.1, Rsa1.0_00150.1_g00011.1, Rsa1.0_02733.1_g00001.1, Rsa1.0_01386.1_g00007.1, Rsa1.0_03463.1_g00004.1, Rsa1.0_02431.1_g00006.1, Rsa1.0_00171.1_g00012.1, Rsa1.0_03906.1_g00003.1,
Rsa1.0_00320.1_g00003.1, Rsa1.0_01489.1_g00003.1, Rsa1.0_00921.1_g00005.1, Rsa1.0_00489.1_g00010.1, Rsa1.0_00179.1_g00053.1, Rsa1.0_01637.1_g00003.1, Rsa1.0_02303.1_g00002.1, Rsa1.0_00401.1_g00023.1, Rsa1.0_03149.1_g00002.1, Rsa1.0_04396.1_g00003.1, Rsa1.0_03590.1_g00005.1, Rsa1.0_00653.1_g00005.1, Rsa1.0_02201.1_g00006.1, Rsa1.0_00087.1_g00060.1, Rsa1.0_00087.1_g00077.1, Rsa1.0_00406.1_g00012.1, Rsa1.0_01958.1_g00008.1, Rsa1.0_00046.1_g00031.1, Rsa1.0_02984.1_g00003.1, Rsa1.0_00297.1_g00006.1, Rsa1.0_00098.1_g00006.1, Rsa1.0_00472.1_g00016.1, Rsa1.0_01210.1_g00005.1, Rsa1.0_02421.1_g00003.1, Rsa1.0_01076.1_g00010.1,
Rsa1.0_05867.1_g00003.1, Rsa1.0_01472.1_g00008.1, Rsa1.0_02658.1_g00001.1, Rsa1.0_04626.1_g00003.1, Rsa1.0_00077.1_g00014.1, Rsa1.0_05383.1_g00003.1, Rsa1.0_00131.1_g00066.1, Rsa1.0_00292.1_g00003.1, Rsa1.0_00143.1_g00007.1, Rsa1.0_01076.1_g00009.1, Rsa1.0_01502.1_g00007.1, Rsa1.0_00002.1_g00064.1, Rsa1.0_01866.1_g00006.1, Rsa1.0_00064.1_g00002.1, Rsa1.0_00323.1_g00002.1, Rsa1.0_01772.1_g00003.1, Rsa1.0_00085.1_g00003.1, Rsa1.0_02562.1_g00004.1, Rsa1.0_00346.1_g00010.1, Rsa1.0_02431.1_g00005.1, Rsa1.0_03944.1_g00003.1, Rsa1.0_04396.1_g00002.1, Rsa1.0_00177.1_g00002.1, Rsa1.0_04576.1_g00001.1, Rsa1.0_00273.1_g00039.1,
Rsa1.0_02888.1_g00001.1, Rsa1.0_03863.1_g00003.1, Rsa1.0_03168.1_g00005.1, Rsa1.0_00384.1_g00006.1, Rsa1.0_02173.1_g00003.1, Rsa1.0_00324.1_g00004.1, Rsa1.0_05321.1_g00002.1, Rsa1.0_01639.1_g00004.1, Rsa1.0_00097.1_g00014.1, Rsa1.0_01129.1_g00005.1, Rsa1.0_00127.1_g00028.1, Rsa1.0_01735.1_g00007.1, Rsa1.0_00100.1_g00030.1, Rsa1.0_00291.1_g00010.1, Rsa1.0_02130.1_g00008.1, Rsa1.0_01068.1_g00004.1, Rsa1.0_00193.1_g00029.1, Rsa1.0_00098.1_g00018.1, Rsa1.0_01196.1_g00006.1, Rsa1.0_00642.1_g00006.1, Rsa1.0_00158.1_g00001.1, Rsa1.0_00571.1_g00030.1, Rsa1.0_00248.1_g00018.1, Rsa1.0_01300.1_g00010.1, Rsa1.0_06803.1_g00004.1,
Rsa1.0_01248.1_g00009.1, Rsa1.0_00872.1_g00007.1, Rsa1.0_01344.1_g00009.1, Rsa1.0_01763.1_g00005.1, Rsa1.0_00318.1_g00001.1, Rsa1.0_06900.1_g00005.1, Rsa1.0_00141.1_g00020.1, Rsa1.0_00628.1_g00010.1, Rsa1.0_03028.1_g00004.1, Rsa1.0_00282.1_g00018.1, Rsa1.0_01571.1_g00002.1, Rsa1.0_00728.1_g00008.1, Rsa1.0_03409.1_g00001.1, Rsa1.0_00250.1_g00018.1, Rsa1.0_00032.1_g00027.1, Rsa1.0_01884.1_g00005.1, Rsa1.0_00135.1_g00017.1, Rsa1.0_03545.1_g00003.1, Rsa1.0_02158.1_g00004.1, Rsa1.0_03125.1_g00009.1, Rsa1.0_05779.1_g00003.1, Rsa1.0_00323.1_g00003.1, Rsa1.0_00104.1_g00038.1, Rsa1.0_01983.1_g00005.1, Rsa1.0_03348.1_g00003.1,
Rsa1.0_02616.1_g00001.1, Rsa1.0_00707.1_g00025.1, Rsa1.0_00464.1_g00016.1, Rsa1.0_04141.1_g00003.1, Rsa1.0_01763.1_g00004.1, Rsa1.0_02803.1_g00007.1, Rsa1.0_00602.1_g00010.1, Rsa1.0_02931.1_g00001.1, Rsa1.0_00008.1_g00053.1, Rsa1.0_00778.1_g00016.1, Rsa1.0_01273.1_g00002.1, Rsa1.0_05995.1_g00002.1, Rsa1.0_00226.1_g00015.1, Rsa1.0_04533.1_g00001.1, Rsa1.0_06637.1_g00001.1, Rsa1.0_00786.1_g00008.1, Rsa1.0_06388.1_g00002.1, Rsa1.0_01235.1_g00005.1, Rsa1.0_01771.1_g00001.1, Rsa1.0_00056.1_g00013.1, Rsa1.0_00635.1_g00009.1, Rsa1.0_01154.1_g00004.1, Rsa1.0_00556.1_g00036.1, Rsa1.0_02456.1_g00006.1, Rsa1.0_00839.1_g00012.1,
Rsa1.0_04817.1_g00003.1, Rsa1.0_02903.1_g00001.1, Rsa1.0_01780.1_g00008.1, Rsa1.0_04223.1_g00003.1, Rsa1.0_04393.1_g00002.1, Rsa1.0_02178.1_g00009.1, Rsa1.0_02248.1_g00002.1, Rsa1.0_00720.1_g00017.1, Rsa1.0_00182.1_g00022.1, Rsa1.0_01478.1_g00001.1, Rsa1.0_00032.1_g00021.1, Rsa1.0_02748.1_g00003.1, Rsa1.0_00902.1_g00004.1, Rsa1.0_00888.1_g00012.1, Rsa1.0_00101.1_g00015.1, Rsa1.0_04576.1_g00002.1, Rsa1.0_02888.1_g00002.1, Rsa1.0_00275.1_g00022.1, Rsa1.0_00135.1_g00028.1, Rsa1.0_00077.1_g00015.1, Rsa1.0_01798.1_g00009.1, Rsa1.0_01326.1_g00010.1, Rsa1.0_01884.1_g00004.1, Rsa1.0_00916.1_g00006.1, Rsa1.0_00226.1_g00009.1,
Rsa1.0_00635.1_g00006.1, Rsa1.0_00326.1_g00006.1, Rsa1.0_00697.1_g00003.1, Rsa1.0_00178.1_g00002.1, Rsa1.0_00300.1_g00010.1, Rsa1.0_00779.1_g00006.1, Rsa1.0_03885.1_g00003.1, Rsa1.0_01789.1_g00010.1, Rsa1.0_00018.1_g00002.1, Rsa1.0_00490.1_g00002.1, Rsa1.0_00793.1_g00002.1, Rsa1.0_01204.1_g00002.1, Rsa1.0_00158.1_g00007.1, Rsa1.0_03037.1_g00008.1, Rsa1.0_01887.1_g00006.1, Rsa1.0_00990.1_g00010.1, Rsa1.0_00320.1_g00015.1, Rsa1.0_02874.1_g00002.1, Rsa1.0_00457.1_g00021.1, Rsa1.0_00339.1_g00029.1, Rsa1.0_00301.1_g00020.1, Rsa1.0_00512.1_g00017.1, Rsa1.0_00205.1_g00033.1, Rsa1.0_00251.1_g00017.1, Rsa1.0_00428.1_g00002.1,
Rsa1.0_02943.1_g00003.1, Rsa1.0_00179.1_g00016.1, Rsa1.0_05419.1_g00001.1, Rsa1.0_00036.1_g00035.1, Rsa1.0_00916.1_g00005.1, Rsa1.0_00159.1_g00011.1, Rsa1.0_01789.1_g00002.1, Rsa1.0_00067.1_g00008.1, Rsa1.0_05027.1_g00001.1, Rsa1.0_00139.1_g00021.1, Rsa1.0_00223.1_g00021.1, Rsa1.0_03518.1_g00002.1, Rsa1.0_00602.1_g00011.1, Rsa1.0_00777.1_g00005.1, Rsa1.0_00596.1_g00005.1, Rsa1.0_00596.1_g00010.1, Rsa1.0_00040.1_g00019.1, Rsa1.0_00083.1_g00034.1, Rsa1.0_02041.1_g00010.1, Rsa1.0_01285.1_g00006.1, Rsa1.0_02854.1_g00004.1, Rsa1.0_00740.1_g00002.1, Rsa1.0_04201.1_g00002.1, Rsa1.0_03853.1_g00006.1, Rsa1.0_01058.1_g00004.1,
Rsa1.0_00318.1_g00021.1, Rsa1.0_00406.1_g00013.1, Rsa1.0_02580.1_g00005.1, Rsa1.0_06712.1_g00001.1, Rsa1.0_03271.1_g00002.1, Rsa1.0_00596.1_g00007.1, Rsa1.0_03344.1_g00001.1, Rsa1.0_01170.1_g00015.1, Rsa1.0_01061.1_g00004.1, Rsa1.0_01052.1_g00005.1, Rsa1.0_02165.1_g00002.1, Rsa1.0_00025.1_g00029.1, Rsa1.0_02493.1_g00005.1, Rsa1.0_00145.1_g00016.1, Rsa1.0_00020.1_g00036.1, Rsa1.0_00248.1_g00017.1, Rsa1.0_02991.1_g00009.1, Rsa1.0_04021.1_g00003.1, Rsa1.0_01762.1_g00002.1, Rsa1.0_03820.1_g00002.1, Rsa1.0_02331.1_g00001.1, Rsa1.0_00240.1_g00007.1, Rsa1.0_00120.1_g00022.1, Rsa1.0_00055.1_g00002.1, Rsa1.0_00104.1_g00039.1,
Rsa1.0_00231.1_g00007.1, Rsa1.0_00064.1_g00050.1, Rsa1.0_04138.1_g00003.1, Rsa1.0_00566.1_g00007.1, Rsa1.0_03771.1_g00001.1, Rsa1.0_00736.1_g00014.1, Rsa1.0_02905.1_g00001.1, Rsa1.0_00096.1_g00033.1, Rsa1.0_01026.1_g00006.1, Rsa1.0_02201.1_g00007.1, Rsa1.0_04756.1_g00002.1, Rsa1.0_01405.1_g00007.1, Rsa1.0_00707.1_g00026.1, Rsa1.0_02792.1_g00002.1, Rsa1.0_00931.1_g00007.1, Rsa1.0_04577.1_g00001.1, Rsa1.0_00088.1_g00013.1, Rsa1.0_00254.1_g00016.1, Rsa1.0_00701.1_g00005.1, Rsa1.0_01196.1_g00007.1, Rsa1.0_01061.1_g00005.1, Rsa1.0_00225.1_g00012.1, Rsa1.0_00772.1_g00003.1, Rsa1.0_00301.1_g00021.1, Rsa1.0_02947.1_g00003.1,
Rsa1.0_00117.1_g00028.1, Rsa1.0_00018.1_g00034.1, Rsa1.0_00073.1_g00020.1, Rsa1.0_01916.1_g00008.1, Rsa1.0_00099.1_g00003.1, Rsa1.0_00480.1_g00020.1, Rsa1.0_01276.1_g00008.1, Rsa1.0_00503.1_g00002.1, Rsa1.0_01058.1_g00005.1, Rsa1.0_02349.1_g00008.1, Rsa1.0_00271.1_g00020.1, Rsa1.0_01026.1_g00005.1, Rsa1.0_00578.1_g00004.1, Rsa1.0_01983.1_g00008.1, Rsa1.0_02813.1_g00004.1, Rsa1.0_00058.1_g00025.1, Rsa1.0_00472.1_g00015.1, Rsa1.0_05754.1_g00003.1, Rsa1.0_01717.1_g00007.1, Rsa1.0_00615.1_g00003.1, Rsa1.0_00423.1_g00005.1, Rsa1.0_02928.1_g00001.1, Rsa1.0_03820.1_g00003.1, Rsa1.0_01420.1_g00002.1, Rsa1.0_00800.1_g00003.1,
Rsa1.0_00273.1_g00021.1, Rsa1.0_00260.1_g00001.1, Rsa1.0_00002.1_g00062.1, Rsa1.0_00037.1_g00035.1, Rsa1.0_02192.1_g00003.1, Rsa1.0_00021.1_g00008.1, Rsa1.0_02707.1_g00003.1, Rsa1.0_00172.1_g00001.1, Rsa1.0_00293.1_g00040.1, Rsa1.0_01409.1_g00004.1, Rsa1.0_01011.1_g00003.1, Rsa1.0_00015.1_g00055.1, Rsa1.0_00116.1_g00050.1, Rsa1.0_00642.1_g00010.1, Rsa1.0_00445.1_g00009.1, Rsa1.0_00237.1_g00015.1, Rsa1.0_02197.1_g00002.1, Rsa1.0_00014.1_g00008.1, Rsa1.0_00653.1_g00004.1, Rsa1.0_00821.1_g00013.1, Rsa1.0_00001.1_g00076.1, Rsa1.0_01958.1_g00004.1, Rsa1.0_00936.1_g00002.1, Rsa1.0_06793.1_g00003.1, Rsa1.0_00016.1_g00067.1,
Rsa1.0_06516.1_g00001.1, Rsa1.0_01491.1_g00006.1, Rsa1.0_00099.1_g00032.1, Rsa1.0_00313.1_g00012.1, Rsa1.0_00129.1_g00024.1, Rsa1.0_02848.1_g00003.1, Rsa1.0_01048.1_g00008.1, Rsa1.0_01369.1_g00002.1, Rsa1.0_00017.1_g00009.1, Rsa1.0_02807.1_g00006.1, Rsa1.0_00029.1_g00037.1, Rsa1.0_00973.1_g00008.1, Rsa1.0_02744.1_g00004.1, Rsa1.0_00088.1_g00018.1, Rsa1.0_00237.1_g00002.1, Rsa1.0_01080.1_g00003.1, Rsa1.0_00046.1_g00015.1, Rsa1.0_00253.1_g00026.1, Rsa1.0_01905.1_g00005.1, Rsa1.0_00303.1_g00003.1, Rsa1.0_00062.1_g00016.1, Rsa1.0_00216.1_g00005.1, Rsa1.0_00190.1_g00051.1, Rsa1.0_01632.1_g00014.1, Rsa1.0_00300.1_g00006.1,
Rsa1.0_00067.1_g00020.1, Rsa1.0_02667.1_g00003.1, Rsa1.0_00202.1_g00014.1, Rsa1.0_00344.1_g00006.1, Rsa1.0_02969.1_g00005.1, Rsa1.0_00006.1_g00035.1, Rsa1.0_01529.1_g00006.1, Rsa1.0_05594.1_g00002.1, Rsa1.0_00231.1_g00008.1, Rsa1.0_00552.1_g00022.1, Rsa1.0_05918.1_g00002.1, Rsa1.0_01104.1_g00005.1, Rsa1.0_02680.1_g00002.1, Rsa1.0_00990.1_g00013.1, Rsa1.0_00412.1_g00003.1, Rsa1.0_06242.1_g00002.1, Rsa1.0_03098.1_g00003.1, Rsa1.0_00773.1_g00003.1, Rsa1.0_04741.1_g00001.1, Rsa1.0_02506.1_g00006.1, Rsa1.0_02893.1_g00004.1, Rsa1.0_00304.1_g00004.1, Rsa1.0_02116.1_g00004.1, Rsa1.0_04955.1_g00002.1, Rsa1.0_00546.1_g00018.1,
Rsa1.0_04010.1_g00001.1, Rsa1.0_00412.1_g00002.1, Rsa1.0_00466.1_g00003.1, Rsa1.0_01022.1_g00007.1, Rsa1.0_00556.1_g00008.1, Rsa1.0_00313.1_g00004.1, Rsa1.0_01494.1_g00002.1, Rsa1.0_00318.1_g00008.1, Rsa1.0_00051.1_g00009.1, Rsa1.0_01975.1_g00011.1, Rsa1.0_01768.1_g00006.1, Rsa1.0_02931.1_g00002.1, Rsa1.0_00253.1_g00031.1, Rsa1.0_03692.1_g00001.1, Rsa1.0_00748.1_g00008.1, Rsa1.0_00470.1_g00010.1, Rsa1.0_03188.1_g00002.1, Rsa1.0_00173.1_g00012.1, Rsa1.0_00569.1_g00011.1, Rsa1.0_00398.1_g00020.1, Rsa1.0_01218.1_g00002.1, Rsa1.0_00044.1_g00046.1, Rsa1.0_03177.1_g00005.1, Rsa1.0_00145.1_g00020.1, Rsa1.0_00940.1_g00019.1,
Rsa1.0_00337.1_g00004.1, Rsa1.0_00154.1_g00017.1, Rsa1.0_05603.1_g00003.1, Rsa1.0_00101.1_g00043.1, Rsa1.0_03541.1_g00005.1, Rsa1.0_00221.1_g00002.1, Rsa1.0_00370.1_g00007.1, Rsa1.0_01113.1_g00003.1, Rsa1.0_01881.1_g00005.1, Rsa1.0_00179.1_g00014.1, Rsa1.0_00506.1_g00003.1, Rsa1.0_02688.1_g00002.1, Rsa1.0_04110.1_g00002.1, Rsa1.0_00083.1_g00004.1, Rsa1.0_04773.1_g00001.1, Rsa1.0_00360.1_g00004.1, Rsa1.0_06549.1_g00001.1, Rsa1.0_00032.1_g00033.1, Rsa1.0_05506.1_g00002.1, Rsa1.0_00286.1_g00013.1, Rsa1.0_00131.1_g00053.1, Rsa1.0_00162.1_g00005.1, Rsa1.0_01565.1_g00005.1, Rsa1.0_03113.1_g00003.1, Rsa1.0_00080.1_g00008.1,
Rsa1.0_05109.1_g00001.1, Rsa1.0_01571.1_g00004.1, Rsa1.0_00772.1_g00008.1, Rsa1.0_04110.1_g00001.1, Rsa1.0_00009.1_g00052.1, Rsa1.0_00213.1_g00003.1, Rsa1.0_00015.1_g00059.1, Rsa1.0_02168.1_g00003.1, Rsa1.0_00414.1_g00022.1, Rsa1.0_00004.1_g00018.1, Rsa1.0_05623.1_g00002.1, Rsa1.0_00144.1_g00016.1, Rsa1.0_01546.1_g00007.1, Rsa1.0_01478.1_g00002.1, Rsa1.0_03746.1_g00002.1, Rsa1.0_03940.1_g00003.1, Rsa1.0_00817.1_g00008.1, Rsa1.0_03567.1_g00005.1, Rsa1.0_02854.1_g00003.1, Rsa1.0_01555.1_g00003.1, Rsa1.0_00020.1_g00039.1, Rsa1.0_00027.1_g00049.1, Rsa1.0_00589.1_g00031.1, Rsa1.0_02204.1_g00005.1, Rsa1.0_00284.1_g00012.1,
Rsa1.0_02269.1_g00008.1, Rsa1.0_00300.1_g00005.1, Rsa1.0_04080.1_g00002.1, Rsa1.0_00816.1_g00034.1, Rsa1.0_01007.1_g00009.1, Rsa1.0_00271.1_g00015.1, Rsa1.0_00047.1_g00032.1, Rsa1.0_00273.1_g00009.1, Rsa1.0_00699.1_g00003.1, Rsa1.0_00116.1_g00004.1, Rsa1.0_04073.1_g00003.1, Rsa1.0_00833.1_g00009.1, Rsa1.0_00017.1_g00008.1, Rsa1.0_06333.1_g00001.1, Rsa1.0_01958.1_g00005.1, Rsa1.0_00786.1_g00009.1, Rsa1.0_00746.1_g00009.1, Rsa1.0_00386.1_g00014.1, Rsa1.0_00944.1_g00007.1, Rsa1.0_00920.1_g00017.1, Rsa1.0_00714.1_g00005.1, Rsa1.0_01565.1_g00006.1, Rsa1.0_00016.1_g00078.1, Rsa1.0_01206.1_g00003.1, Rsa1.0_04857.1_g00002.1,
Rsa1.0_00417.1_g00040.1, Rsa1.0_01241.1_g00003.1, Rsa1.0_00094.1_g00035.1, Rsa1.0_00059.1_g00029.1, Rsa1.0_00047.1_g00037.1, Rsa1.0_03853.1_g00005.1, Rsa1.0_03100.1_g00001.1, Rsa1.0_00100.1_g00004.1, Rsa1.0_00028.1_g00051.1, Rsa1.0_01933.1_g00001.1, Rsa1.0_00020.1_g00022.1, Rsa1.0_02735.1_g00002.1, Rsa1.0_01984.1_g00006.1, Rsa1.0_00223.1_g00004.1, Rsa1.0_00061.1_g00022.1, Rsa1.0_01696.1_g00005.1, Rsa1.0_00071.1_g00050.1, Rsa1.0_00012.1_g00006.1, Rsa1.0_03105.1_g00002.1, Rsa1.0_00398.1_g00015.1, Rsa1.0_03249.1_g00008.1, Rsa1.0_02046.1_g00009.1, Rsa1.0_04201.1_g00001.1, Rsa1.0_00195.1_g00026.1, Rsa1.0_00082.1_g00004.1,
Rsa1.0_01546.1_g00005.1, Rsa1.0_00416.1_g00004.1, Rsa1.0_00573.1_g00005.1, Rsa1.0_00067.1_g00007.1, Rsa1.0_03771.1_g00002.1, Rsa1.0_02668.1_g00003.1, Rsa1.0_02721.1_g00001.1
